Polypeptide chain elongation in Geodermatophilus telluris

Class: Protein biosynthesis. Proteins placed by automatic annotation (unreviewed entries).

Other members. Genes: efp (SAMN05660690_3312, A0A1G6RTE7)
